A KEGG organism pathway
Organism: Mycobacterium tuberculosis H37Rv (Prokaryotes > Bacteria > Actinomycetota > Mycobacterium)
Projected from a reference pathway through KEGG orthologs, so not all of it need apply to this organism.

Reaction sequence 1
1. Acetyl-[acyl-carrier protein] + Malonyl-[acyl-carrier protein] => Acetoacetyl-[acp]. Acetyl-[acyl-carrier protein] + Malonyl-[acyl-carrier protein] <=> Acetoacetyl-[acp] + CO2 + Acyl-carrier protein (R04355, EC 2.3.1.-). Catalysed by fatty acid synthase, bacteria type: RVBD_2524c.
2. Acetoacetyl-[acp] <=> (3R)-3-Hydroxybutanoyl-[acyl-carrier protein]. (3R)-3-Hydroxybutanoyl-[acyl-carrier protein] + NADP+ <=> Acetoacetyl-[acp] + NADPH + H+ (R04533, EC 1.1.1.100, 2.3.1.-). Catalysed by 3-oxoacyl-[acyl-carrier protein] reductase: RVBD_0242c, RVBD_1350; fatty acid synthase, bacteria type: RVBD_2524c.
3. (3R)-3-Hydroxybutanoyl-[acyl-carrier protein] <=> But-2-enoyl-[acyl-carrier protein]. (3R)-3-Hydroxybutanoyl-[acyl-carrier protein] <=> But-2-enoyl-[acyl-carrier protein] + H2O (R04428, EC 2.3.1.-). Catalysed by fatty acid synthase, bacteria type: RVBD_2524c.
4. But-2-enoyl-[acyl-carrier protein] <=> Butyryl-[acp]. Butyryl-[acp] + NAD+ <=> But-2-enoyl-[acyl-carrier protein] + NADH + H+ (R04429, EC 2.3.1.-). Catalysed by fatty acid synthase, bacteria type: RVBD_2524c.
5. Butyryl-[acp] + Malonyl-[acyl-carrier protein] => 3-Oxohexanoyl-[acp]. Butyryl-[acp] + Malonyl-[acyl-carrier protein] <=> 3-Oxohexanoyl-[acp] + CO2 + Acyl-carrier protein (R04952, EC 2.3.1.-). Catalysed by fatty acid synthase, bacteria type: RVBD_2524c.
6. 3-Oxohexanoyl-[acp] <=> (3R)-3-Hydroxyhexanoyl-[acyl-carrier protein]. (3R)-3-Hydroxyhexanoyl-[acyl-carrier protein] + NADP+ <=> 3-Oxohexanoyl-[acp] + NADPH + H+ (R04953, EC 1.1.1.100, 2.3.1.-). Catalysed by 3-oxoacyl-[acyl-carrier protein] reductase: RVBD_0242c, RVBD_1350; fatty acid synthase, bacteria type: RVBD_2524c.
7. (3R)-3-Hydroxyhexanoyl-[acyl-carrier protein] <=> trans-Hex-2-enoyl-[acp]. (3R)-3-Hydroxyhexanoyl-[acyl-carrier protein] <=> trans-Hex-2-enoyl-[acp] + H2O (R04954, EC 2.3.1.-). Catalysed by fatty acid synthase, bacteria type: RVBD_2524c.
8. trans-Hex-2-enoyl-[acp] <=> Hexanoyl-[acp]. Hexanoyl-[acp] + NAD+ <=> trans-Hex-2-enoyl-[acp] + NADH + H+ (R04955, EC 2.3.1.-). Catalysed by fatty acid synthase, bacteria type: RVBD_2524c.
9. Hexanoyl-[acp] + Malonyl-[acyl-carrier protein] => 3-Oxooctanoyl-[acp]. Hexanoyl-[acp] + Malonyl-[acyl-carrier protein] <=> 3-Oxooctanoyl-[acp] + CO2 + Acyl-carrier protein (R04957, EC 2.3.1.-). Catalysed by fatty acid synthase, bacteria type: RVBD_2524c.
10. 3-Oxooctanoyl-[acp] <=> (3R)-3-Hydroxyoctanoyl-[acyl-carrier protein]. (3R)-3-Hydroxyoctanoyl-[acyl-carrier protein] + NADP+ <=> 3-Oxooctanoyl-[acp] + NADPH + H+ (R04536, EC 1.1.1.100, 2.3.1.-). Catalysed by 3-oxoacyl-[acyl-carrier protein] reductase: RVBD_0242c, RVBD_1350; fatty acid synthase, bacteria type: RVBD_2524c.
11. (3R)-3-Hydroxyoctanoyl-[acyl-carrier protein] <=> trans-Oct-2-enoyl-[acp]. (3R)-3-Hydroxyoctanoyl-[acyl-carrier protein] <=> trans-Oct-2-enoyl-[acp] + H2O (R04537, EC 2.3.1.-). Catalysed by fatty acid synthase, bacteria type: RVBD_2524c.
12. trans-Oct-2-enoyl-[acp] <=> Octanoyl-[acp]. Octanoyl-[acp] + NAD+ <=> trans-Oct-2-enoyl-[acp] + NADH + H+ (R04958, EC 2.3.1.-). Catalysed by fatty acid synthase, bacteria type: RVBD_2524c.
13. Octanoyl-[acp] + Malonyl-[acyl-carrier protein] => 3-Oxodecanoyl-[acp]. Octanoyl-[acp] + Malonyl-[acyl-carrier protein] <=> 3-Oxodecanoyl-[acp] + CO2 + Acyl-carrier protein (R04960, EC 2.3.1.-). Catalysed by fatty acid synthase, bacteria type: RVBD_2524c.
14. 3-Oxodecanoyl-[acp] <=> (3R)-3-Hydroxydecanoyl-[acyl-carrier protein]. (3R)-3-Hydroxydecanoyl-[acyl-carrier protein] + NADP+ <=> 3-Oxodecanoyl-[acp] + NADPH (R04534, EC 1.1.1.100, 2.3.1.-). Catalysed by 3-oxoacyl-[acyl-carrier protein] reductase: RVBD_0242c, RVBD_1350; fatty acid synthase, bacteria type: RVBD_2524c.
15. (3R)-3-Hydroxydecanoyl-[acyl-carrier protein] <=> trans-Dec-2-enoyl-[acp]. (3R)-3-Hydroxydecanoyl-[acyl-carrier protein] <=> trans-Dec-2-enoyl-[acp] + H2O (R04535, EC 2.3.1.-). Catalysed by fatty acid synthase, bacteria type: RVBD_2524c.
16. trans-Dec-2-enoyl-[acp] <=> Decanoyl-[acp]. Decanoyl-[acp] + NAD+ <=> trans-Dec-2-enoyl-[acp] + NADH + H+ (R04961, EC 2.3.1.-). Catalysed by fatty acid synthase, bacteria type: RVBD_2524c.
17. Decanoyl-[acp] + Malonyl-[acyl-carrier protein] => 3-Oxododecanoyl-[acp]. Decanoyl-[acp] + Malonyl-[acyl-carrier protein] <=> 3-Oxododecanoyl-[acp] + CO2 + Acyl-carrier protein (R04963, EC 2.3.1.-). Catalysed by fatty acid synthase, bacteria type: RVBD_2524c.
18. 3-Oxododecanoyl-[acp] <=> (3R)-3-Hydroxydodecanoyl-[acyl-carrier protein]. (3R)-3-Hydroxydodecanoyl-[acyl-carrier protein] + NADP+ <=> 3-Oxododecanoyl-[acp] + NADPH + H+ (R04964, EC 1.1.1.100, 2.3.1.-). Catalysed by 3-oxoacyl-[acyl-carrier protein] reductase: RVBD_0242c, RVBD_1350; fatty acid synthase, bacteria type: RVBD_2524c.
19. (3R)-3-Hydroxydodecanoyl-[acyl-carrier protein] <=> trans-Dodec-2-enoyl-[acp]. (3R)-3-Hydroxydodecanoyl-[acyl-carrier protein] <=> trans-Dodec-2-enoyl-[acp] + H2O (R04965, EC 2.3.1.-). Catalysed by fatty acid synthase, bacteria type: RVBD_2524c.
20. trans-Dodec-2-enoyl-[acp] <=> Dodecanoyl-[acyl-carrier protein]. Dodecanoyl-[acyl-carrier protein] + NAD+ <=> trans-Dodec-2-enoyl-[acp] + NADH + H+ (R04724, EC 2.3.1.-). Catalysed by fatty acid synthase, bacteria type: RVBD_2524c.
21. Dodecanoyl-[acyl-carrier protein] + Malonyl-[acyl-carrier protein] => 3-Oxotetradecanoyl-[acp]. Dodecanoyl-[acyl-carrier protein] + Malonyl-[acyl-carrier protein] <=> 3-Oxotetradecanoyl-[acp] + CO2 + Acyl-carrier protein (R04726, EC 2.3.1.-). Catalysed by fatty acid synthase, bacteria type: RVBD_2524c.
22. 3-Oxotetradecanoyl-[acp] <=> (3R)-3-Hydroxytetradecanoyl-[acyl-carrier protein]. (3R)-3-Hydroxytetradecanoyl-[acyl-carrier protein] + NADP+ <=> 3-Oxotetradecanoyl-[acp] + NADPH + H+ (R04566, EC 1.1.1.100, 2.3.1.-). Catalysed by 3-oxoacyl-[acyl-carrier protein] reductase: RVBD_0242c, RVBD_1350; fatty acid synthase, bacteria type: RVBD_2524c.
23. (3R)-3-Hydroxytetradecanoyl-[acyl-carrier protein] <=> trans-Tetradec-2-enoyl-[acp]. (3R)-3-Hydroxytetradecanoyl-[acyl-carrier protein] <=> trans-Tetradec-2-enoyl-[acp] + H2O (R04568, EC 2.3.1.-). Catalysed by fatty acid synthase, bacteria type: RVBD_2524c.
24. trans-Tetradec-2-enoyl-[acp] <=> Tetradecanoyl-[acp]. Tetradecanoyl-[acp] + NAD+ <=> trans-Tetradec-2-enoyl-[acp] + NADH + H+ (R04966, EC 2.3.1.-). Catalysed by fatty acid synthase, bacteria type: RVBD_2524c.
25. Tetradecanoyl-[acp] + Malonyl-[acyl-carrier protein] => 3-Oxohexadecanoyl-[acp]. Tetradecanoyl-[acp] + Malonyl-[acyl-carrier protein] <=> 3-Oxohexadecanoyl-[acp] + CO2 + Acyl-carrier protein (R04968, EC 2.3.1.-). Catalysed by fatty acid synthase, bacteria type: RVBD_2524c.
26. 3-Oxohexadecanoyl-[acp] <=> (3R)-3-Hydroxypalmitoyl-[acyl-carrier protein]. (3R)-3-Hydroxypalmitoyl-[acyl-carrier protein] + NADP+ <=> 3-Oxohexadecanoyl-[acp] + NADPH + H+ (R04543, EC 1.1.1.100, 2.3.1.-). Catalysed by 3-oxoacyl-[acyl-carrier protein] reductase: RVBD_0242c, RVBD_1350; fatty acid synthase, bacteria type: RVBD_2524c.
27. (3R)-3-Hydroxypalmitoyl-[acyl-carrier protein] <=> trans-Hexadec-2-enoyl-[acp]. (3R)-3-Hydroxypalmitoyl-[acyl-carrier protein] <=> trans-Hexadec-2-enoyl-[acp] + H2O (R04544, EC 2.3.1.-). Catalysed by fatty acid synthase, bacteria type: RVBD_2524c.
28. trans-Hexadec-2-enoyl-[acp] <=> Hexadecanoyl-[acp]. Hexadecanoyl-[acp] + NAD+ <=> trans-Hexadec-2-enoyl-[acp] + NADH + H+ (R04969, EC 2.3.1.-). Catalysed by fatty acid synthase, bacteria type: RVBD_2524c.

Reaction sequence 2
1. Acetyl-CoA <=> Malonyl-CoA. ATP + Acetyl-CoA + HCO3- <=> ADP + Orthophosphate + Malonyl-CoA (R00742, EC 6.4.1.2). Catalysed by acetyl-CoA carboxylase biotin carboxyl carrier protein: RVBD_3221c; acetyl-CoA/propionyl-CoA/long-chain acyl-CoA carboxylase, biotin carboxylase, biotin carboxyl carrier protein: RVBD_3285; acetyl-CoA/propionyl-CoA carboxylase carboxyl transferase subunit: RVBD_2247.
2. Malonyl-CoA => Malonyl-[acyl-carrier protein]. Malonyl-CoA + Acyl-carrier protein <=> CoA + Malonyl-[acyl-carrier protein] (R01626, EC 2.3.1.39, 2.3.1.-). Catalysed by [acyl-carrier-protein] S-malonyltransferase: RVBD_0649, RVBD_2243; fatty acid synthase, bacteria type: RVBD_2524c.
3. From the substrate of step 1: Acetyl-CoA => Acetyl-[acyl-carrier protein]. Acetyl-CoA + Acyl-carrier protein <=> CoA + Acetyl-[acyl-carrier protein] (R01624, EC 2.3.1.-). Catalysed by fatty acid synthase, bacteria type: RVBD_2524c.
4. Acetyl-[acyl-carrier protein] + Malonyl-[acyl-carrier protein] => Acetoacetyl-[acp]. Reaction R04355 (RVBD_2524c), as in step 1 of reaction sequence 1.

Further reactions
- Hexadecanoic acid => Palmitoyl-CoA. ATP + Hexadecanoic acid + CoA <=> AMP + Palmitoyl-CoA + Diphosphate (R01280, EC 6.2.1.3). Catalysed by long-chain-fatty-acid---CoA ligase: RVBD_2187; long-chain-fatty-acid---CoA ligase: RVBD_3089.
- 3-Oxoacyl-[acyl-carrier protein] <=> (3R)-3-Hydroxyacyl-[acyl-carrier protein]. (3R)-3-Hydroxyacyl-[acyl-carrier protein] + NADP+ <=> 3-Oxoacyl-[acyl-carrier protein] + NADPH + H+ (R02767, EC 1.1.1.100). Catalysed by 3-oxoacyl-[acyl-carrier protein] reductase: RVBD_0242c, RVBD_1350.
- Hexadecanoyl-[acp] + Malonyl-[acyl-carrier protein] => 3-Oxostearoyl-[acp]. Hexadecanoyl-[acp] + Malonyl-[acyl-carrier protein] <=> 3-Oxostearoyl-[acp] + Acyl-carrier protein + CO2 (R07762, EC 2.3.1.-). Catalysed by fatty acid synthase, bacteria type: RVBD_2524c.
- 3-Oxostearoyl-[acp] <=> (3R)-3-Hydroxyoctadecanoyl-[acyl-carrier protein]. 3-Oxostearoyl-[acp] + NADPH + H+ <=> (3R)-3-Hydroxyoctadecanoyl-[acyl-carrier protein] + NADP+ (R07763, EC 1.1.1.100, 2.3.1.-). Catalysed by 3-oxoacyl-[acyl-carrier protein] reductase: RVBD_0242c, RVBD_1350; fatty acid synthase, bacteria type: RVBD_2524c.
- (3R)-3-Hydroxyoctadecanoyl-[acyl-carrier protein] <=> (2E)-Octadecenoyl-[acp]. (3R)-3-Hydroxyoctadecanoyl-[acyl-carrier protein] <=> (2E)-Octadecenoyl-[acp] + H2O (R07764, EC 2.3.1.-). Catalysed by fatty acid synthase, bacteria type: RVBD_2524c.
- (2E)-Octadecenoyl-[acp] <=> Octadecanoyl-[acyl-carrier protein]. (2E)-Octadecenoyl-[acp] + NADH + H+ <=> Octadecanoyl-[acyl-carrier protein] + NAD+ (R07765, EC 2.3.1.-). Catalysed by fatty acid synthase, bacteria type: RVBD_2524c.
- Octadecanoyl-[acyl-carrier protein] => Oleoyl-[acyl-carrier protein]. Octadecanoyl-[acyl-carrier protein] + 2 Reduced ferredoxin + Oxygen + 2 H+ <=> Oleoyl-[acyl-carrier protein] + 2 Oxidized ferredoxin + 2 H2O (R03370, EC 1.14.19.2). Catalysed by acyl-[acyl-carrier protein] desaturase: RVBD_0824c; acyl-[acyl-carrier protein] desaturase: RVBD_1094.
- Hexadecanoyl-[acp] => Hexadecenoyl-[acyl-carrier protein]. Hexadecanoyl-[acp] + 2 Reduced ferredoxin + Oxygen + 2 H+ <=> Hexadecenoyl-[acyl-carrier protein] + 2 Oxidized ferredoxin + 2 H2O (R08161, EC 1.14.19.2). Catalysed by acyl-[acyl-carrier protein] desaturase: RVBD_0824c; acyl-[acyl-carrier protein] desaturase: RVBD_1094.
- Hexadecanoyl-[acp] => Palmitoyl-CoA. Hexadecanoyl-[acp] + CoA <=> Palmitoyl-CoA + Acyl-carrier protein (R10700, EC 2.3.1.-). Catalysed by fatty acid synthase, bacteria type: RVBD_2524c.
- Long-chain fatty acid => Long-chain acyl-CoA. ATP + Long-chain fatty acid + CoA <=> AMP + Diphosphate + Long-chain acyl-CoA (R00390, EC 6.2.1.3). Catalysed by long-chain-fatty-acid---CoA ligase: RVBD_2187; long-chain-fatty-acid---CoA ligase: RVBD_3089.
- Malonyl-CoA + Acetyl-CoA => Long-chain acyl-CoA. Acetyl-CoA + n Malonyl-CoA + n NADPH + n NADH + 2n H+ <=> Long-chain acyl-CoA + n CoA + n CO2 + n NADP+ + n NAD+ + n H2O (R12328, EC 2.3.1.-). Catalysed by fatty acid synthase, bacteria type: RVBD_2524c.

Other genes on the map
- RVBD_1344: acyl carrier protein MbtL [K02078]
- RVBD_2244: meromycolate extension acyl carrier protein AcpM [K02078]
- RVBD_3559c: 3-oxoacyl-[acyl-carrier protein] reductase [K28220; EC 1.1.-.-]

The pathway described above: Fatty acid biosynthesis - Mycobacterium tuberculosis H37Rv
KEGG pathway mtv00061
Class: Metabolism > Lipid metabolism

Modules complete in this genome
- beta-Oxidation, acyl-CoA synthesis (M00086)
- Fatty acid biosynthesis, initiation (M00082)
- Fatty acid biosynthesis, elongation (M00083)
